L-leucine biosynthesis in Bifidobacterium castoris

Class: Amino-acid biosynthesis. Proteins placed by automatic annotation (unreviewed entries).

Sub-pathway: L-leucine from 3-methyl-2-oxobutanoate
Step 1 of 4: 2-isopropylmalate synthase (EC 2.3.3.13). Genes: leuA (D2E22_0734, A0A430F905)
  3-methyl-2-oxobutanoate + acetyl-CoA + H2O = (2S)-2-isopropylmalate + CoA + H(+) [RHEA:21524]
Step 2 of 4: 3-isopropylmalate dehydratase (EC 4.2.1.33). Genes: leuC (D2E22_0760, A0A430F926), leuD (D2E22_0761, A0A430F939)
  (2R,3S)-3-isopropylmalate = (2S)-2-isopropylmalate [RHEA:32287]
Step 3 of 4: 3-isopropylmalate dehydrogenase (EC 1.1.1.85). Genes: leuB (D2E22_1398, A0A430F6C3)
  (2R,3S)-3-isopropylmalate + NAD(+) = 4-methyl-2-oxopentanoate + CO2 + NADH [RHEA:32271]
Step 4 of 4: branched-chain-amino-acid transaminase (EC 2.6.1.42). Genes: D2E22_0397 (A0A430FAR9)
  L-isoleucine + 2-oxoglutarate = (S)-3-methyl-2-oxopentanoate + L-glutamate [RHEA:24801]
  L-valine + 2-oxoglutarate = 3-methyl-2-oxobutanoate + L-glutamate [RHEA:24813]
  L-leucine + 2-oxoglutarate = 4-methyl-2-oxopentanoate + L-glutamate [RHEA:18321]
